Tryptophan metabolism - Vibrio natriegens
KEGG pathway vna00380
Organism: Vibrio natriegens (Prokaryotes > Bacteria > other Gammaproteobacteria > Vibrio)
The steps and any description are KEGG's general ones. This genome's genes are matched to them by orthology.
Only part of this genome's gene assignments is listed here.
Class: Metabolism > Amino acid metabolism

[Reactions]
L-Tryptophan => Indole. L-Tryptophan + H2O <=> Indole + Pyruvate + Ammonia (R00673, EC 4.1.99.1). Catalysed by tryptophanase: tnaA (PN96_15750).
3-Hydroxyanthranilate => Cinnavalininate. 2 3-Hydroxyanthranilate + 4 Oxygen <=> Cinnavalininate + 2 Superoxide + 2 Hydrogen peroxide + 2 H+ (R02670, EC 1.11.1.21). Catalysed by catalase-peroxidase: PN96_15900, PN96_19965, PN96_21330.
Indole-3-acetaldehyde => Indole-3-acetate. Indole-3-acetaldehyde + NAD+ + H2O <=> Indole-3-acetate + NADH + H+ (R02678, EC 1.2.1.3). Catalysed by aldehyde dehydrogenase (NAD+): PN96_15085.
(Indol-3-yl)acetamide => Indole-3-acetate. (Indol-3-yl)acetamide + H2O <=> Indole-3-acetate + Ammonia (R03096, EC 3.5.1.4). Catalysed by amidase: PN96_06310.
3-Indoleacetonitrile => Indole-3-acetate. 3-Indoleacetonitrile + 2 H2O <=> Indole-3-acetate + Ammonia (R03093, EC 3.5.5.1). Catalysed by nitrilase: PN96_18770.
2-Oxoadipate => Glutaryl-CoA. 2-Oxoadipate + CoA + NAD+ <=> Glutaryl-CoA + CO2 + NADH + H+ (R01933, EC 1.2.1.-). Catalysed by dihydrolipoyl dehydrogenase: PN96_01345, PN96_21795; 2-oxoglutarate dehydrogenase E2 component (dihydrolipoamide succinyltransferase): PN96_09275.
Crotonoyl-CoA => (S)-3-Hydroxybutanoyl-CoA. (S)-3-Hydroxybutanoyl-CoA <=> Crotonoyl-CoA + H2O (R03026, EC 4.2.1.17). Catalysed by enoyl-CoA hydratase: PN96_18680; 3-hydroxyacyl-CoA dehydrogenase / enoyl-CoA hydratase / 3-hydroxybutyryl-CoA epimerase: fadJ (PN96_02805); 3-hydroxyacyl-CoA dehydrogenase / enoyl-CoA hydratase / 3-hydroxybutyryl-CoA epimerase / enoyl-CoA isomerase: fadB (PN96_13240).
(S)-3-Hydroxybutanoyl-CoA => Acetoacetyl-CoA. (S)-3-Hydroxybutanoyl-CoA + NAD+ <=> Acetoacetyl-CoA + NADH + H+ (R01975, EC 1.1.1.35). Catalysed by 3-hydroxyacyl-CoA dehydrogenase / enoyl-CoA hydratase / 3-hydroxybutyryl-CoA epimerase: fadJ; 3-hydroxyacyl-CoA dehydrogenase / enoyl-CoA hydratase / 3-hydroxybutyryl-CoA epimerase / enoyl-CoA isomerase: fadB.
Acetoacetyl-CoA => Acetyl-CoA. 2 Acetyl-CoA <=> CoA + Acetoacetyl-CoA (R00238, EC 2.3.1.9). Catalysed by acetyl-CoA C-acetyltransferase: PN96_18050, PN96_19050, PN96_21465.
5-Hydroxyindoleacetaldehyde => 5-Hydroxyindoleacetate. 5-Hydroxyindoleacetaldehyde + NAD+ + H2O <=> 5-Hydroxyindoleacetate + H+ + NADH (R04903, EC 1.2.1.3). Catalysed by aldehyde dehydrogenase (NAD+): PN96_15085.
